A KEGG organism pathway
Organism: Pogoniulus pusillus (red-fronted tinkerbird) (Eukaryotes > Animals > Birds > other Telluraves)
Projected from a reference pathway through KEGG orthologs, so not all of it need apply to this organism.
Only part of this genome's gene assignments is listed here.

## Interactions and regulation (reference wiring, genes placed by orthology)
  Key: -> activation, -| inhibition, => induced expression, =| repressed expression, --- binding, -+- dissociation, ..> indirect effect, -/- lost interaction, ... state change.
  CD58 -> CD2
  CLDN11 group (CLDN11, CLDN12, CLDN5, CLDN25, 135180131 [CLDN], 135187310 [CLDN], 135190484 [CLDN]) --- CLDN11 group
  OCLN --- OCLN
  F11R --- F11R; ITGB2
  135175250 [NECTIN3] --- NECTIN1
  CD80 -> CD28; CTLA4; 135173277 [PDL1]
  CD86 -> CD28; CTLA4
  ICOSLG -> 135188022 [ICOS]; CD28; CTLA4
  VSIR -> IGSF11
  135173277 [PDL1] -> CD80
  135174386 [MHC1] -> CD8B
  F11R --- JAM2; JAM3
  JAM3 --- JAM2; JAM3
  JAM2 --- JAM2; JAM3
  135191086 [ESAM] --- 135191086 [ESAM]
  CDH5 --- CDH5
  JAM3 --- ITGB2
  CDH2 -> CDH2
  NCAM2/NCAM1 --- NCAM2/NCAM1
  CADM1 --- CADM1
  NEGR1 --- NEGR1
  NFASC --- the complex of CNTNAP1 + CNTN1
  NECTIN1 -> NECTIN1
  135184171 [CDH1]/135184425 [CDH1] -> 135184171 [CDH1]/135184425 [CDH1]
  135173920 [MHC2]/135173921 [MHC2] -> 135181594 [CD4]
  135173277 [PDL1] -> PDCD1
  CD40 --- CD40LG
  PECAM1 --- PECAM1
  CD99L2/135175205 [CD99] --- CD99L2/135175205 [CD99]
  the complex of ITGA9 + ITGB1 -> VCAM1
  VCAM1 --- ITGA4
  JAM2 --- the complex of ITGB1 + ITGA4
  the complex of ITGB1 + ITGA4 -> VCAM1
  LRRC4C -> NTNG1
  MPZ --- MPZ
  135184171 [CDH1]/135184425 [CDH1] --- 135184171 [CDH1]/135184425 [CDH1]
  CDH2 --- CDH2
  135173584 [PDCD1LG2] -> PDCD1
  ALCAM --- CD6
  CD40LG -> CD40
  CD28 -> CD80
  CD58 --- CD2
  JAM3 --- ITGB2
  SELP --- SELPLG
  SELPLG -> SELP
  MADCAM1 --- ITGA4
  NRXN3/NRXN1 -> NLGN4X/NLGN3/NLGN1
  PTPRS --- SLITRK1 group (SLITRK1, SLITRK2, SLITRK5, SLITRK6)
  PTPRD --- SLITRK3
  PECAM1 -> PECAM1
  CNTN1 -> NRCAM
  NCAM2/NCAM1 -> NCAM2/NCAM1
  CADM3 --- CADM3
  PTPRM --- PTPRM
  NFASC --- the complex of CNTNAP1 + CNTN1
  135184426 [CDH3] --- 135184426 [CDH3]
  135191101 [JAML] --- CXADR
  CDH4 -> CDH4
  CDH15 --- CDH15

## Genes
  CD40 (135188258): tumor necrosis factor receptor superfamily member 5 [K03160]
  CD40LG (135183669): tumor necrosis factor ligand superfamily member 5 [K03161]
  CD80 (135179960): CD80 antigen [K05412]
  CD86 (135175192): CD86 antigen [K05413]
  135184171: cadherin-1-like [K05689]
  135184425: cadherin-1-like [K05689]
  PTPRM (135178856): receptor-type tyrosine-protein phosphatase mu [K05693; EC 3.1.3.48]
  PTPRF (135177579): receptor-type tyrosine-protein phosphatase F [K05695; EC 3.1.3.48]
  ITGB1 (135185668): integrin beta 1 [K05719]
  NECTIN1 (135191198): poliovirus receptor-related protein 1 [K06081]
  135180131: claudin-8-like [K06087]
  CLDN11 (135186757): claudin-11 [K06087]
  135187310: claudin-3-like [K06087]
  CLDN12 (135187976): claudin-12 [K06087]
  CLDN5 (135188847): claudin-5 [K06087]
  135190484: claudin-19-like [K06087]
  CLDN25 (135191216): putative claudin-25 [K06087]
  OCLN (135192075): occludin [K06088]
  F11R (135192658): junctional adhesion molecule 1 [K06089]
  SDC1 (135176922): syndecan 1 [K06257]
  CD2 (135179959): T-cell surface glycoprotein CD2 [K06449]
  135181594: T-cell surface glycoprotein CD4 [K06454]
  CD6 (135186368): T-cell surface glycoprotein CD6 [K06456]
  CD8B (135179790): T-cell surface glycoprotein CD8 beta chain [K06459]
  ITGB2 (135184541): integrin beta 2 [K06464]
  CD28 (135188029): CD28 antigen [K06470]
  PECAM1 (135179151): platelet/endothelial cell adhesion molecule [K06471]
  CD34 (135191397): CD34 antigen [K06474]
  PTPRC (135177793): receptor-type tyrosine-protein phosphatase C [K06478; EC 3.1.3.48]
  ITGA4 (135185225): integrin alpha 4 [K06483]
  ITGA6 (135185667): integrin alpha 6 [K06485]
  ITGAV (135183282): integrin alpha V [K06487]
  NCAM2 (135180107): neural cell adhesion molecule [K06491]
  NCAM1 (135191167): neural cell adhesion molecule [K06491]
  CD58 (135175348): CD58 antigen [K06492]
  SELP (135177794): selectin, platelet [K06496]
  135175205: CD99 antigen [K06520]
  CD99L2 (135184072): CD99 antigen [K06520]
  VCAM1 (135177790): vascular cell adhesion molecule 1 [K06527]
  CDH5 (135184312): cadherin 5, type 2, VE-cadherin [K06533]
  CTLA4 (135188026): cytotoxic T-lymphocyte-associated protein 4 [K06538]
  SELPLG (135188672): selectin P ligand [K06544]
  ALCAM (135175259): activated leukocyte cell adhesion molecule [K06547]
  SIGLEC1 (135179805): sialoadhesin [K06548]
  ITGA8 (135187845): integrin alpha 8 [K06584]
  ITGA9 (135189384): integrin alpha 9 [K06585]
  ITGB8 (135188077): integrin beta 8 [K06591]
  135175250: poliovirus receptor-related protein 3 [K06592]
  135173584: programmed cell death 1 ligand 2 [K06708]
  ICOSLG (135180006): inducible T-cell co-stimulator ligand [K06710]
  135188022: inducible T-cell co-stimulator [K06713]
  JAM2 (135180114): junctional adhesion molecule 2 [K06735]
  CDH2 (135189968): cadherin 2, type 1, N-cadherin [K06736]
  PDCD1 (135187111): programmed cell death protein 1 [K06744]
  135173277: programmed cell death 1 ligand 1 [K06745]
  CD276 (135182788): immune costimulatory protein B7-H3 [K06746]
  135175612: immune costimulatory protein B7-H4 [K06747]
  135174386: MHC class I antigen [K06751]
  135173920: class II histocompatibility antigen, B-L beta chain-like [K06752]
  135173921: class II histocompatibility antigen, B-L beta chain-like [K06752]
  NRCAM (135174702): neuronal cell adhesion molecule [K06756]
  NFASC (135191401): neurofascin [K06757]
  CNTN1 (135174704): contactin 1 [K06759]
  NEO1 (135182784): neogenin [K06766]
  MPZ (135192691): myelin protein zero [K06770]
  NEGR1 (135177482): neuronal growth regulator 1 [K06775]
  PTPRD (135173421): receptor-type tyrosine-protein phosphatase delta [K06777; EC 3.1.3.48]
  PTPRS (135192339): receptor-type tyrosine-protein phosphatase S [K06778; EC 3.1.3.48]
  MADCAM1 (135192138): mucosal vascular addressin cell adhesion molecule 1 [K06779]
  CADM3 (135192683): cell adhesion molecule 3 [K06780]
  CADM1 (135191125): cell adhesion molecule 1 [K06781]
  JAM3 (135191095): junctional adhesion molecule 3 [K06785]
  135191086: endothelial cell adhesion molecule [K06787]
  CXADR (135180102): coxsackievirus and adenovirus receptor [K06788]
  IGSF11 (135175334): immunoglobulin superfamily, member 11 [K06791]
  VCAN (135193147): versican core protein [K06793]
  135184426: cadherin 3, type 1, P-cadherin [K06796]
  CDH4 (135188194): cadherin 4, type 1, R-cadherin [K06797]
  CDH15 (135184405): cadherin 15, M-cadherin [K06809]
  GLG1 (135184595): Golgi apparatus protein 1 [K06816]
  NRXN3 (135179212): neurexin [K07377]
  NRXN1 (135186528): neurexin [K07377]
  NLGN4X (135175214): neuroligin [K07378]
  NLGN3 (135184118): neuroligin [K07378]
  NLGN1 (135186785): neuroligin [K07378]
  CNTNAP1 (135191943): contactin associated protein 1 [K07379]
  CNTNAP2 (135189323): contactin associated protein-like 2 [K07380]
  NTNG1 (135177302): netrin-G1 [K07522]
  LRRC4C (135179916): netrin-G1 ligand [K07523]
  SDC3 (135190717): syndecan 3 [K16337]
  SDC4 (135188272): syndecan 4 [K16338]
  NTNG2 (135190147): netrin-G2 [K16359]
  VSIR (135176219): V-type immunoglobulin domain-containing suppressor of T-cell activation [K23268]
  SLITRK1 (135175583): SLIT and NTRK-like protein 1 [K25832]
  SLITRK2 (135184088): SLIT and NTRK-like protein 2 [K25833]
  SLITRK3 (135180643): SLIT and NTRK-like protein 3 [K25834]
  SLITRK5 (135175579): SLIT and NTRK-like protein 5 [K25836]
  SLITRK6 (135175582): SLIT and NTRK-like protein 6 [K25837]
  135191101: junctional adhesion molecule-like [K28137]

The pathway described above: Cell adhesion molecules - Pogoniulus pusillus (red-fronted tinkerbird)
KEGG pathway ppus04514
Class: Environmental Information Processing > Signaling molecules and interaction
